A KEGG organism pathway
Organism: Treponema socranskii subsp. buccale (Prokaryotes > Bacteria > Spirochaetota > Treponema)
Projected from a reference pathway through KEGG orthologs, so not all of it need apply to this organism.

## Reactions
- Acetone <=> Propan-2-ol. Acetone + NADPH + H+ <=> Propan-2-ol + NADP+ (R01550, EC 1.1.1.80). Catalysed by isopropanol dehydrogenase (NADP+): HRI97_09700.
- Pyruvate => (S)-2-Acetolactate. (S)-2-Acetolactate + CO2 <=> 2 Pyruvate (R00226, EC 2.2.1.6). Catalysed by acetolactate synthase I/II/III large subunit: ilvB (HRI97_08710), ilvB (HRI97_09010), HRI97_09265; acetolactate synthase I/III small subunit: ilvN (HRI97_04900).
- Pyruvate => Acetyl-CoA. 2 Reduced ferredoxin + Acetyl-CoA + CO2 + 2 H+ <=> 2 Oxidized ferredoxin + Pyruvate + CoA (R01196, EC 1.2.7.1). Catalysed by pyruvate-ferredoxin/flavodoxin oxidoreductase: nifJ (HRI97_09500).
- Crotonoyl-CoA => Butanoyl-CoA. Butanoyl-CoA + NAD+ <=> Crotonoyl-CoA + NADH + H+ (R01171, EC 1.3.1.44). Catalysed by enoyl-[acyl-carrier protein] reductase / trans-2-enoyl-CoA reductase (NAD+): HRI97_08200.
- (S)-3-Hydroxybutanoyl-CoA <=> Acetoacetyl-CoA. (S)-3-Hydroxybutanoyl-CoA + NADP+ <=> Acetoacetyl-CoA + NADPH + H+ (R01976, EC 1.1.1.157). Catalysed by 3-hydroxybutyryl-CoA dehydrogenase: HRI97_05135.
- Glutaconyl-1-CoA => Crotonoyl-CoA. Glutaconyl-1-CoA <=> Crotonoyl-CoA + CO2 (R03028, EC 1.3.8.6, 7.2.4.5). Catalysed by carboxybiotin decarboxylase: HRI97_07085.

The pathway described above: Butanoate metabolism - Treponema socranskii subsp. buccale
KEGG pathway tsk00650
Class: Metabolism > Carbohydrate metabolism
